One subsystem of EMBL GEMs Actibacterium atlanticum 22II S11 z10, a genome-scale metabolic model of Actibacterium atlanticum 22II S11 z10: 6 reactions and 3 genes.
The model file names no subsystems; reactions are grouped by the subsystem or pathway that their identifiers have in BiGG, VMH, KEGG or MetaCyc, so a group may be only a fragment of its pathway.

1. Acetyl CoA C acyltransferase  decanoyl CoA, EC 2.3.1.16
   Acetyl-CoA + Decanoyl CoA <=> 3-Oxododecanoyl-CoA + Coenzyme A  (cytosol)

2. Acetyl CoA C acyltransferase  dodecanoyl CoA
   Acetyl-CoA + Dodecanoyl CoA n C120CoA <=> 3-Oxotetradecanoyl-CoA + Coenzyme A  (cytosol)

3. Acyl CoA dehydrogenase  2 methylbutnoyl CoA, EC 1.3.99.2
   O2 + 2 2-Methylbutanoyl-CoA => 2 H2O + 2 Trans-2-Methylbut-2-enoyl-CoA  (cytosol)
   Genes: WP_035247077.1

4. Acyl CoA dehydrogenase  decanoyl CoA, EC 1.1.1, 1.3.99.3
   Nicotinamide adenine dinucleotide + Decanoyl CoA <=> Trans-Dec-2-enoyl-CoA + H+ + Nicotinamide adenine dinucleotide - reduced  (cytosol)
   Genes: WP_035247077.1

5. Acyl CoA dehydrogenase  dodecanoyl CoA
   Nicotinamide adenine dinucleotide + Dodecanoyl CoA n C120CoA <=> H+ + Nicotinamide adenine dinucleotide - reduced + Trans Dodec 2 enoyl CoA  (cytosol)
   Genes: WP_035247077.1

6. B-ketoacyl synthetase (n-C14:0), EC 2.3.1.41
   Acetyl-CoA + 17 H+ + 6 Malonyl-CoA + 12 Nicotinamide adenine dinucleotide phosphate - reduced => 6 CO2 + 7 Coenzyme A + 5 H2O + 12 Nicotinamide adenine dinucleotide phosphate + Tetradecanoate (n-C14:0)  (cytosol)
   Genes: WP_035247437.1 and WP_035247913.1

Genes: WP_035247077.1, WP_035247437.1, WP_035247913.1

Subsystem: Lipids